7-cyano-7-deazaguanine biosynthesis in Tumebacillus avium

Class: Purine metabolism. Proteins placed by automatic annotation (unreviewed entries).

Member: 6-carboxytetrahydropterin synthase (EC 4.1.2.50). Genes: CBW65_12650 (A0A1Y0IVC9)
  7,8-dihydroneopterin 3'-triphosphate + H2O = 6-carboxy-5,6,7,8-tetrahydropterin + triphosphate + acetaldehyde + 2 H(+) [RHEA:27966]
Member: 7-carboxy-7-deazaguanine synthase (EC 4.3.99.3). Genes: queE (CBW65_12645, A0A1Y0IMP2)
  6-carboxy-5,6,7,8-tetrahydropterin + H(+) = 7-carboxy-7-carbaguanine + NH4(+) [RHEA:27974]
Member: 7-cyano-7-deazaguanine synthase (EC 6.3.4.20). Genes: queC (CBW65_12640, A0A1Y0ING2)
  7-carboxy-7-carbaguanine + NH4(+) + 2 ATP = 7-cyano-7-carbaguanine + 2 AMP + 2 diphosphate + 2 H(+) [RHEA:27982]
